Triacylglycerol biosynthesis in Streptomyces griseorubiginosus

Class: Glycerolipid metabolism. Proteins placed by automatic annotation (unreviewed entries).

Member: diacylglycerol O-acyltransferase (EC 2.3.1.20). Genes: AQJ54_13150 (A0A117R2U6)
  an acyl-CoA + a 1,2-diacyl-sn-glycerol = a triacyl-sn-glycerol + CoA [RHEA:10868]
